L-methionine biosynthesis via salvage pathway in Caballeronia arationis

Class: Amino-acid biosynthesis. Proteins placed by automatic annotation (unreviewed entries).

Other members. Genes: SAMN05446927_4435 (A0A7Z7I9D6)
